Cholesterol biosynthesis in Calonectris borealis

Class: Steroid biosynthesis. Proteins placed by automatic annotation (unreviewed entries).

Member: diphosphomevalonate decarboxylase (EC 4.1.1.33). Genes: Mvd (CALBOR_R08349, A0A7L3Y3K1)
  (R)-5-diphosphomevalonate + ATP = isopentenyl diphosphate + ADP + CO2 + phosphate [RHEA:23732]
Member: 7-dehydrocholesterol reductase (EC 1.3.1.21). Genes: Dhcr7 (CALBOR_R08281, A0A7L3XSP4)
  cholesterol + NADP(+) = 7-dehydrocholesterol + NADPH + H(+) [RHEA:23984]
  7-dehydrodesmosterol + NADPH + H(+) = desmosterol + NADP(+) [RHEA:46740]
Member: Delta(14)-sterol reductase (EC 1.3.1.70). Genes: Lbr (CALBOR_R14338, A0A7L3XAV1)
  4,4-dimethyl-8,14-cholestadien-3beta-ol + NADPH + H(+) = 4,4-dimethyl-5alpha-cholest-8-en-3beta-ol + NADP(+) [RHEA:46812]
  5alpha-cholest-8,14-dien-3beta-ol + NADPH + H(+) = 5alpha-cholest-8-en-3beta-ol + NADP(+) [RHEA:46456]
  4,4-dimethyl-5alpha-cholesta-8,24-dien-3beta-ol + NADP(+) = 4,4-dimethyl-5alpha-cholesta-8,14,24-trien-3beta-ol + NADPH + H(+) [RHEA:18561]
